S-adenosylmethioninamine biosynthesis in Frankliniella occidentalis

Class: Amine and polyamine biosynthesis. Proteins placed by automatic annotation (unreviewed entries).

Sub-pathway: S-adenosylmethioninamine from S-adenosyl-L-methionine
Step 1 of 1: adenosylmethionine decarboxylase (EC 4.1.1.50). Genes: LOC113210808 (A0A6J1T273)
  S-adenosyl-L-methionine + H(+) = S-adenosyl 3-(methylsulfanyl)propylamine + CO2 [RHEA:15981]
